A KEGG organism pathway
Organism: Gracilinema caldarium (Prokaryotes > Bacteria > Spirochaetota > Gracilinema)
Projected from a reference pathway through KEGG orthologs, so not all of it need apply to this organism.

Reaction sequence 1:
1. L-Serine => O-Acetyl-L-serine. L-Serine + Acetyl-CoA <=> O-Acetyl-L-serine + CoA (R00586, EC 2.3.1.30). Catalysed by serine O-acetyltransferase: Spica_0557.
2. O-Acetyl-L-serine + Hydrogen sulfide => L-Cysteine. O-Acetyl-L-serine + Hydrogen sulfide <=> L-Cysteine + Acetate (R00897, EC 2.5.1.47). Catalysed by cysteine synthase: Spica_2093.

Further reactions:
3'-Phosphoadenylyl sulfate => Adenylyl sulfate. 3'-Phosphoadenylyl sulfate + H2O <=> Adenylyl sulfate + Orthophosphate (R00508, EC 3.1.3.7). Catalysed by bifunctional oligoribonuclease and PAP phosphatase NrnA: Spica_1099, Spica_1140.
Thiosulfate => Sulfite. Thiosulfate + Cyanide ion <=> Sulfite + Thiocyanate (R01931, EC 2.8.1.1). Catalysed by thiosulfate sulfurtransferase: Spica_2496.
L-Homoserine => O-Succinyl-L-homoserine. Succinyl-CoA + L-Homoserine <=> CoA + O-Succinyl-L-homoserine (R01777, EC 2.3.1.46). Catalysed by homoserine O-succinyltransferase/O-acetyltransferase: Spica_1476.

The pathway described above: Sulfur metabolism - Gracilinema caldarium
KEGG pathway scd00920
Class: Metabolism > Energy metabolism

Sulfur is an essential element for life and the metabolism of organic sulfur compounds plays an important role in the global sulfur cycle. Sulfur occurs in various oxidation states ranging from +6 in sulfate to -2 in sulfide (H2S). Sulfate reduction can occur in both an energy consuming assimilatory pathway and an energy producing dissimilatory pathway. The assimilatory pathway, which is found in a wide range of organisms, produces reduced sulfur compounds for the biosynthesis of S-containing amino acids and does not lead to direct excretion of sulfide. In the dissimilatory pathway, which is restricted to obligatory anaerobic bacterial and archaeal lineages, sulfate (or sulfur) is the terminal electron acceptor of the respiratory chain producing large quantities of inorganic sulfide. Both pathways start from the activation of sulfate by reaction with ATP to form adenylyl sulfate (APS). In the assimilatory pathway APS is converted to 3'-phosphoadenylyl sulfate (PAPS) and then reduced to sulfite, and sulfite is further reduced to sulfide by the assimilatory sulfite reductase. In the dissimilatory pathway APS is directly reduced to sulfite, and sulfite is further reduced to sulfide by the dissimilatory sulfite reductase. The capacity for oxidation of sulfur is quite widespread among bacteria and archaea, comprising phototrophs and chemolithoautotrophs. The SOX (sulfur-oxidation) system is a well-known sulfur oxidation pathway and is found in both photosynthetic and non-photosynthetic sulfur-oxidizing bacteria. Green sulfur bacteria and purple sulfur bacteria carry out anoxygenic photosynthesis with reduced sulfur compounds such as sulfide and elemental sulfur, as well as thiosulfate (in some species with the SOX system), as the electron donor for photoautotrophic growth. In some chemolithoautotrophic sulfur oxidizers (such as Thiobacillus denitrificans), it has been suggested that dissimilatory sulfur reduction enzymes operate in the reverse direction, forming a sulfur oxidation pathway from sulfite to APS and then to sulfate.

Modules complete in this genome:
Cysteine biosynthesis, serine => cysteine (M00021)
